Ether lipid metabolism - Homalodisca vitripennis (glassy-winged sharpshooter)
KEGG pathway hvi00565
Organism: Homalodisca vitripennis (glassy-winged sharpshooter) (Eukaryotes > Animals > Insects > other Insecta)
Genes are placed on KEGG's reference pathway by orthology. The organism may not use every step.
Class: Metabolism > Lipid metabolism

## Reactions
1-(1-Alkenyl)-sn-glycero-3-phosphocholine => sn-Glycero-3-phosphocholine. 1-(1-Alkenyl)-sn-glycero-3-phosphocholine + H2O <=> Aldehyde + sn-Glycero-3-phosphocholine (R02745, EC 3.3.2.2). Catalysed by alkenylglycerophosphocholine hydrolase: 124357478.
sn-Glycero-3-phosphoethanolamine => 1-(1-Alkenyl)-sn-glycero-3-phosphoethanolamine. 1-(1-Alkenyl)-sn-glycero-3-phosphoethanolamine + H2O <=> Aldehyde + sn-Glycero-3-phosphoethanolamine (R03415, EC 3.3.2.2). Catalysed by alkenylglycerophosphocholine hydrolase: 124357478.
O-1-Alk-1-enyl-2-acyl-sn-glycero-3-phosphoethanolamine => 1-(1-Alkenyl)-sn-glycero-3-phosphoethanolamine. O-1-Alk-1-enyl-2-acyl-sn-glycero-3-phosphoethanolamine + H2O <=> 1-(1-Alkenyl)-sn-glycero-3-phosphoethanolamine + Carboxylate (R07379, EC 3.1.1.4). Catalysed by secretory phospholipase A2: 124358555, GXIVsPLA2 (124361780), GIIIspla2 (124367891), 124368506; calcium-independent phospholipase A2: iPLA2-VIA (124353870).
1-(1-Alkenyl)-sn-glycero-3-phosphoethanolamine => 1-(1-Alkenyl)-sn-glycero-3-phosphate. 1-(1-Alkenyl)-sn-glycero-3-phosphoethanolamine + H2O <=> 1-(1-Alkenyl)-sn-glycero-3-phosphate + Ethanolamine (R07388, EC 3.1.4.39). Catalysed by lysophospholipase D: 124367757.
O-1-Alk-1-enyl-2-acyl-sn-glycero-3-phosphoethanolamine <=> 1-Alkenyl-2-acylglycerol. O-1-Alk-1-enyl-2-acyl-sn-glycero-3-phosphoethanolamine + CMP <=> 1-Alkenyl-2-acylglycerol + CDP-ethanolamine (R07384, EC 2.7.8.1). Catalysed by ethanolaminephosphotransferase: 124363703, 124367000, bbc (124372767).
O-1-Alk-1-enyl-2-acyl-sn-glycero-3-phosphoethanolamine => 2-Acyl-1-(1-alkenyl)-sn-glycero-3-phosphate. O-1-Alk-1-enyl-2-acyl-sn-glycero-3-phosphoethanolamine + H2O <=> 2-Acyl-1-(1-alkenyl)-sn-glycero-3-phosphate + Ethanolamine (R07385, EC 3.1.4.4). Catalysed by phospholipase D1/2: Pld (124362580); phospholipase D3/4: 124354001.
2-Acetyl-1-alkyl-sn-glycero-3-phosphocholine => 1-Organyl-2-lyso-sn-glycero-3-phosphocholine. 2-Acetyl-1-alkyl-sn-glycero-3-phosphocholine + H2O <=> 1-Organyl-2-lyso-sn-glycero-3-phosphocholine + Acetate (R04452, EC 3.1.1.47). Catalysed by platelet-activating factor acetylhydrolase: 124363611; platelet-activating factor acetylhydrolase IB subunit alpha: Lis-1 (124367894); platelet-activating factor acetylhydrolase IB subunit beta/gamma: 124355469, 124355519, 124370883.
1-Organyl-2-lyso-sn-glycero-3-phosphocholine => 2-Acetyl-1-alkyl-sn-glycero-3-phosphocholine. Acetyl-CoA + 1-Organyl-2-lyso-sn-glycero-3-phosphocholine <=> CoA + 2-Acetyl-1-alkyl-sn-glycero-3-phosphocholine (R03437, EC 2.3.1.67). Catalysed by lysophosphatidylcholine acyltransferase / lyso-PAF acetyltransferase: LPCAT (124354256).
1-Organyl-2-lyso-sn-glycero-3-phosphocholine => 1-Radyl-2-acyl-sn-glycero-3-phosphocholine. Acyl-CoA + 1-Organyl-2-lyso-sn-glycero-3-phosphocholine <=> CoA + 1-Radyl-2-acyl-sn-glycero-3-phosphocholine (R03438, EC 2.3.1.23). Catalysed by lysophosphatidylcholine acyltransferase / lyso-PAF acetyltransferase: LPCAT.
1-Radyl-2-acyl-sn-glycero-3-phosphocholine => 1-Organyl-2-lyso-sn-glycero-3-phosphocholine. 1-Radyl-2-acyl-sn-glycero-3-phosphocholine + H2O <=> 1-Organyl-2-lyso-sn-glycero-3-phosphocholine + Carboxylate (R07387, EC 3.1.1.4). Catalysed by secretory phospholipase A2: 124358555, GXIVsPLA2, GIIIspla2, 124368506; calcium-independent phospholipase A2: iPLA2-VIA.
2-Acyl-1-alkyl-sn-glycero-3-phosphate => 1-Alkyl-2-acylglycerol. 2-Acyl-1-alkyl-sn-glycero-3-phosphate + H2O <=> 1-Alkyl-2-acylglycerol + Orthophosphate (R04162, EC 3.1.3.4). Catalysed by phospholipid phosphatase: 124354621, 124354830, 124355221.
1-Alkyl-2-acylglycerol => 1-Alkyl-2-acylglycerophosphoethanolamine. CDP-ethanolamine + 1-Alkyl-2-acylglycerol <=> CMP + 1-Alkyl-2-acylglycerophosphoethanolamine (R06364, EC 2.7.8.1). Catalysed by ethanolaminephosphotransferase: 124363703, 124367000, bbc.
1-Alkyl-2-acylglycerophosphoethanolamine => O-1-Alk-1-enyl-2-acyl-sn-glycero-3-phosphoethanolamine. 1-Alkyl-2-acylglycerophosphoethanolamine + 2 Ferrocytochrome b5 + Oxygen + 2 H+ <=> O-1-Alk-1-enyl-2-acyl-sn-glycero-3-phosphoethanolamine + 2 Ferricytochrome b5 + 2 H2O (R04571, EC 1.14.19.77). Catalysed by plasmanylethanolamine desaturase: Kua (124364790).
Galactosyl-1-alkyl-2-acylglycerol => Seminolipid. 3'-Phosphoadenylyl sulfate + Galactosyl-1-alkyl-2-acylglycerol <=> Adenosine 3',5'-bisphosphate + Seminolipid (R10805, EC 2.8.2.11). Catalysed by galactosylceramide sulfotransferase: 124371480, 124371488.
Acylglycerone phosphate => O-Alkylglycerone phosphate. Acylglycerone phosphate + Long-chain alcohol <=> O-Alkylglycerone phosphate + Long-chain acid anion (R04311, EC 2.5.1.26). Catalysed by alkyldihydroxyacetonephosphate synthase: 124354016.
